Lipopolysaccharide biosynthesis in Kaistella chaponensis

Class: Bacterial outer membrane biogenesis. Proteins placed by automatic annotation (unreviewed entries).

Member: 3-deoxy-8-phosphooctulonate synthase (EC 2.5.1.55). Genes: SAMN05421789_103208 (A0A1N7KIA3)
  D-arabinose 5-phosphate + phosphoenolpyruvate + H2O = 3-deoxy-alpha-D-manno-2-octulosonate-8-phosphate + phosphate [RHEA:14053]
